UMP biosynthesis via salvage pathway in Rhodobacter xanthinilyticus

Class: Pyrimidine metabolism. Proteins placed by automatic annotation (unreviewed entries).

Sub-pathway: UMP from uracil
Step 1 of 1: uracil phosphoribosyltransferase (EC 2.4.2.9). Genes: upp (LPB142_03715, A0A1D9M9J9)
  UMP + diphosphate = 5-phospho-alpha-D-ribose 1-diphosphate + uracil [RHEA:13017]
